mRNA surveillance pathway - Alexandromys fortis (reed vole)
KEGG pathway mfot03015
Organism: Alexandromys fortis (reed vole) (Eukaryotes > Animals > Mammals > Rodents)
Derived from the reference map by orthology, which does not show that the pathway is active here.
Class: Genetic Information Processing > Translation

## Interactions and regulation (reference wiring, genes placed by orthology)
Key: -> activation, -| inhibition, => induced expression, =| repressed expression, --- binding, -+- dissociation, ..> indirect effect, -/- lost interaction, ... state change.
Ncbp1 --- Ncbp2; Upf1
Nudt21 --- Cpsf6/Cpsf7
Clp1 --- Pcf11
the complex of Fip1l1 + Cpsf3 + Cpsf2 + Cpsf1 + Cpsf4 --- the complex of Wdr33 + Wdr82 + Ppp1cb group (Ppp1cb, Ppp1ca, Ppp1cc, 126488330 [PPP1C], 126488640 [PPP1C]) + Ssu72
Sympk --- the complex of Cstf1 + Cstf3
Etf1 --- the complex of Upf1 + Upf2
Smg1 --- Ppp2cb group (Ppp2cb, Ppp2ca, Ppp2r1b, Ppp2r2a, Ppp2r2d, Ppp2r2c, Ppp2r2b, Ppp2r3b, Ppp2r3c, Ppp2r3a, Ppp2r5d, Ppp2r5b, Ppp2r5a, Ppp2r5e, Ppp2r5c, 126494768 [PPP2R1], 126503888 [PPP2R2]); Smg7
Smg1 -> Upf1 (phosphorylation, binding/association)
Smg7 --- Upf1
Ppp2cb group --- Smg6
Smg6 --- Upf1
Hbs1l --- Pelo

## Genes
Rnmt (126511073): mRNA cap guanine-N7 methyltransferase isoform X1 [K00565; EC 2.1.1.56]
Etf1 (126497148): peptide chain release factor subunit 1 [K03265]
126494768: serine/threonine-protein phosphatase 2A regulatory subunit A [K03456]
Ppp2r1b (126510088): serine/threonine-protein phosphatase 2A regulatory subunit A [K03456]
Ppp2r2a (126488391): serine/threonine-protein phosphatase 2A regulatory subunit B [K04354]
Ppp2r2d (126498301): serine/threonine-protein phosphatase 2A regulatory subunit B [K04354]
Ppp2r2c (126500734): serine/threonine-protein phosphatase 2A regulatory subunit B [K04354]
126503888: serine/threonine-protein phosphatase 2A regulatory subunit B [K04354]
Ppp2r2b (126514495): serine/threonine-protein phosphatase 2A regulatory subunit B [K04354]
Ppp2cb (126504430): serine/threonine-protein phosphatase 2A catalytic subunit beta isoform [K04382; EC 3.1.3.16]
Ppp2ca (126510980): serine/threonine-protein phosphatase 2A catalytic subunit alpha isoform [K04382; EC 3.1.3.16]
Sympk (126490958): symplekin [K06100]
126488330: serine/threonine-protein phosphatase PP1-alpha catalytic subunit-like [K06269; EC 3.1.3.16]
126488640: serine/threonine-protein phosphatase PP1-alpha catalytic subunit-like [K06269; EC 3.1.3.16]
Ppp1cb (126494310): serine/threonine-protein phosphatase PP1-beta catalytic subunit [K06269; EC 3.1.3.16]
Ppp1ca (126498518): serine/threonine-protein phosphatase PP1-alpha catalytic subunit [K06269; EC 3.1.3.16]
Ppp1cc (126511688): serine/threonine-protein phosphatase PP1-gamma catalytic subunit isoform X1 [K06269; EC 3.1.3.16]
Pelo (126507961): protein pelota [K06965]
Smg1 (126502280): serine/threonine-protein kinase SMG1 [K08873; EC 2.7.11.1]
Smg6 (126492443): protein SMG6 [K11124; EC 3.1.-.-]
Ppp2r3b (126499103): serine/threonine-protein phosphatase 2A regulatory subunit B'' [K11583]
Ppp2r3c (126499586): serine/threonine-protein phosphatase 2A regulatory subunit B'' [K11583]
Ppp2r3a (126499896): serine/threonine-protein phosphatase 2A regulatory subunit B'' [K11583]
Ppp2r5d (126488915): serine/threonine-protein phosphatase 2A regulatory subunit B' [K11584]
Ppp2r5b (126498239): serine/threonine-protein phosphatase 2A regulatory subunit B' [K11584]
Ppp2r5a (126505320): serine/threonine-protein phosphatase 2A regulatory subunit B' [K11584]
Ppp2r5e (126508396): serine/threonine-protein phosphatase 2A regulatory subunit B' [K11584]
Ppp2r5c (126509046): serine/threonine-protein phosphatase 2A regulatory subunit B' [K11584]
Ddx39b (126494875): spliceosome RNA helicase DDX39B [K12812; EC 5.6.2.7]
Acin1 (126490913): apoptotic chromatin condensation inducer in the nucleus isoform X1 [K12875]
Rbm8a (126490092): RNA-binding protein 8A isoform X1 [K12876]
126491636: RNA-binding protein 8A-like [K12876]
126495039: protein mago nashi homolog 2 isoform X1 [K12877]
Magoh (126498058): protein mago nashi homolog isoform X1 [K12877]
126505499: protein mago nashi homolog [K12877]
Alyref (126500335): THO complex subunit 4 [K12881]
Ncbp1 (126509931): nuclear cap-binding protein subunit 1 [K12882]
Ncbp2 (126512177): nuclear cap-binding protein subunit 2 isoform X1 [K12883]
126494157: eukaryotic initiation factor 4A-III-like [K13025; EC 5.6.2.7]
126494938: eukaryotic initiation factor 4A-III-like [K13025; EC 5.6.2.7]
126496306: eukaryotic initiation factor 4A-III-like [K13025; EC 5.6.2.7]
Eif4a3 (126500497): eukaryotic initiation factor 4A-III [K13025; EC 5.6.2.7]
Fus (126515932): RNA-binding protein FUS isoform X1 [K13098]
Pnn (126499540): pinin [K13114]
126488660: polyadenylate-binding protein 1-like 2 [K13126]
Pabpc5 (126488714): polyadenylate-binding protein 5 [K13126]
126497690: polyadenylate-binding protein 1-like [K13126]
Pabpc4l (126499166): polyadenylate-binding protein 4-like [K13126]
126499614: LOW QUALITY PROTEIN: polyadenylate-binding protein 4-like [K13126]
Pabpc1l (126507152): polyadenylate-binding protein 1-like isoform X1 [K13126]
Pabpc4 (126513141): polyadenylate-binding protein 4 isoform X1 [K13126]
Pabpc1 (126513486): polyadenylate-binding protein 1 [K13126]
126514057: polyadenylate-binding protein 1-like isoform X1 [K13126]
126504540: LOW QUALITY PROTEIN: serine/arginine repetitive matrix protein 1-like [K13171]
Srrm1 (126507633): serine/arginine repetitive matrix protein 1 isoform X1 [K13171]
Rngtt (126503646): mRNA-capping enzyme isoform X1 [K13917; EC 2.7.7.50, 3.6.1.74]
Pym1 (126492006): partner of Y14 and mago [K14294]
Casc3 (126510181): protein CASC3 [K14323]
Sap18 (126507608): histone deacetylase complex subunit SAP18 [K14324]
Rnps1 (126516109): RNA-binding protein with serine-rich domain 1 [K14325]
Upf1 (126491800): regulator of nonsense transcripts 1 isoform X1 [K14326; EC 5.6.2.5, 5.6.2.3]
Upf2 (126506778): regulator of nonsense transcripts 2 [K14327]
Papolg (126500704): poly(A) polymerase gamma isoform X1 [K14376; EC 2.7.7.19]
Papola (126509031): poly(A) polymerase alpha isoform X1 [K14376; EC 2.7.7.19]
Papolb (126514374): LOW QUALITY PROTEIN: poly(A) polymerase beta [K14376; EC 2.7.7.19]
Pabpn1 (126490863): polyadenylate-binding protein 2 isoform X1 [K14396]
Nudt21 (126502959): cleavage and polyadenylation specificity factor subunit 5 [K14397]
Cpsf6 (126494371): cleavage and polyadenylation specificity factor subunit 6 isoform X1 [K14398]
Cpsf7 (126498226): cleavage and polyadenylation specificity factor subunit 7 isoform X1 [K14398]
Clp1 (126487976): polyribonucleotide 5'-hydroxyl-kinase Clp1 [K14399; EC 2.7.1.78]
Pcf11 (126508924): pre-mRNA cleavage complex 2 protein Pcf11 [K14400]
Cpsf1 (126503317): cleavage and polyadenylation specificity factor subunit 1 [K14401]
Cpsf2 (126507212): cleavage and polyadenylation specificity factor subunit 2 [K14402]
Cpsf3 (126501306): cleavage and polyadenylation specificity factor subunit 3 [K14403; EC 3.1.27.-]
Cpsf4 (126495133): cleavage and polyadenylation specificity factor subunit 4 [K14404]
Fip1l1 (126506427): pre-mRNA 3'-end-processing factor FIP1 [K14405]
Cstf1 (126508031): cleavage stimulation factor subunit 1 [K14406]
Cstf3 (126504565): cleavage stimulation factor subunit 3 [K14408]
Smg7 (126497361): protein SMG7 [K14409]
Hbs1l (126511914): elongation factor 1 alpha-like protein [K14416]
Wdr82 (126499890): COMPASS component SWD2 [K14962]
Wdr33 (126497178): polyadenylation factor subunit 2 [K15542]
Ssu72 (126493195): RNA polymerase II subunit A C-terminal domain phosphatase SSU72 [K15544; EC 3.1.3.16]
126502536: ATP-dependent RNA helicase DDX19B isoform X1 [K18655; EC 5.6.2.7]
Gle1 (126509424): nucleoporin GLE1 [K18723]
Tardbp (126508123): TAR DNA-binding protein 43 [K23600]
